Phosphatidylethanolamine biosynthesis in Sclerotinia borealis F-4128

Class: Phospholipid metabolism. Proteins placed by automatic annotation (unreviewed entries).

Sub-pathway: phosphatidylethanolamine from CDP-diacylglycerol
Step 2 of 2: phosphatidylserine decarboxylase (EC 4.1.1.65). Genes: PSD2 (SBOR_4106, W9CI26), PSD1 (SBOR_2022, W9CP32)
  a 1,2-diacyl-sn-glycero-3-phospho-L-serine + H(+) = a 1,2-diacyl-sn-glycero-3-phosphoethanolamine + CO2 [RHEA:20828]

Not placed at a step:
Other members. Genes: SBOR_2099 (W9CL71)
